Organism: Bos taurus

## Reactions catalysed
Dihydroceramide => Sphinganine

Enzyme or complex: Alkaline ceramidase 3 (ACER3 protein, ACER3, UniProt A7MBH7)